Protein modification > phosphorylation > protein tyrosine phosphatase (PTP) superfamily
Arabidopsis thaliana, MapMan bin assignment (MapMan store resource 532)

Identifier: 18.4.24
Parent bin: Protein modification > phosphorylation
Child terms with annotated genes: Protein modification > phosphorylation > protein tyrosine phosphatase (PTP) superfamily > classical PTP phosphatase (1); Protein modification > phosphorylation > protein tyrosine phosphatase (PTP) superfamily > PTP phosphatase (LMW) (1); Protein modification > phosphorylation > protein tyrosine phosphatase (PTP) superfamily > PTP phosphatase (SSU72) (1); Protein modification > phosphorylation > protein tyrosine phosphatase (PTP) superfamily > atypical PTP phosphatase (PFA-DSP) (5)

Protein modification > phosphorylation > protein tyrosine phosphatase (PTP) superfamily > classical PTP phosphatase (1):
PTP1

Protein modification > phosphorylation > protein tyrosine phosphatase (PTP) superfamily > PTP phosphatase (LMW) (1):
- AT3G44620 (protein-tyrosine phosphatase)

Protein modification > phosphorylation > protein tyrosine phosphatase (PTP) superfamily > PTP phosphatase (SSU72) (1):
AT1G73820

Protein modification > phosphorylation > protein tyrosine phosphatase (PTP) superfamily > atypical PTP phosphatase (PFA-DSP) (5):
PFA-DSP1, PFA-DSP2, PFA-DSP3, PFA-DSP4, PFA-DSP5
